Sesquiterpenoid and triterpenoid biosynthesis - Thermosynechococcus sp. NK55
KEGG pathway thn00909
Organism: Thermosynechococcus sp. NK55 (Prokaryotes > Bacteria > Cyanobacteriota > Thermosynechococcus)
The steps and any description are KEGG's general ones. This genome's genes are matched to them by orthology.
Class: Metabolism > Metabolism of terpenoids and polyketides

## Reactions
- trans,trans-Farnesyl diphosphate => Presqualene diphosphate. 2 trans,trans-Farnesyl diphosphate <=> Diphosphate + Presqualene diphosphate (R00702, EC 2.5.1.21). Catalysed by farnesyl-diphosphate farnesyltransferase: NK55_01680.
- Presqualene diphosphate => Squalene. Presqualene diphosphate + NADPH + H+ <=> Diphosphate + Squalene + NADP+ (R02872, EC 2.5.1.21). Catalysed by farnesyl-diphosphate farnesyltransferase: NK55_01680.
- Squalene <=> Diploptene (R07322, EC 5.4.99.17). Catalysed by squalene-hopene/tetraprenyl-beta-curcumene cyclase: sqhC (NK55_08140).
- Squalene => Diplopterol. Squalene + H2O <=> Diplopterol (R07323, EC 4.2.1.129). Catalysed by squalene-hopene/tetraprenyl-beta-curcumene cyclase: sqhC.
